Organism: Microbacterium sorbitolivorans. Proteins placed by automatic annotation (unreviewed entries).

Sub-pathway: D-glyceraldehyde 3-phosphate and glycerone phosphate from D-glucose
Step 2 of 4: glucose-6-phosphate isomerase (EC 5.3.1.9). Genes: pgi (DTO57_00715, A0A367Y6E4)
  alpha-D-glucose 6-phosphate = beta-D-fructose 6-phosphate [RHEA:11816]
Step 3 of 4: 6-phosphofructokinase (EC 2.7.1.11). Genes: pfkA (DTO57_09385, A0A367XXN9)
  beta-D-fructose 6-phosphate + ATP = beta-D-fructose 1,6-bisphosphate + ADP + H(+) [RHEA:16109]
Step 4 of 4: fructose-bisphosphate aldolase (EC 4.1.2.13). Genes: DTO57_01120 (A0A367Y5Z1)
  beta-D-fructose 1,6-bisphosphate = D-glyceraldehyde 3-phosphate + dihydroxyacetone phosphate [RHEA:14729]

Sub-pathway: D-glyceraldehyde 3-phosphate from glycerone phosphate
Step 1 of 1: triose-phosphate isomerase (EC 5.3.1.1). Genes: DTO57_11255 (A0A367XXY3), DTO57_06645 (A0A367Y1T2), tpiA (DTO57_01525, A0A367Y692)
  D-glyceraldehyde 3-phosphate = dihydroxyacetone phosphate [RHEA:18585]

Sub-pathway: pyruvate from D-glyceraldehyde 3-phosphate
Step 2 of 5: phosphoglycerate kinase (EC 2.7.2.3). Genes: pgk (DTO57_01520, A0A367Y691)
  (2R)-3-phosphoglycerate + ATP = (2R)-3-phospho-glyceroyl phosphate + ADP [RHEA:14801]
Step 3 of 5: phosphoglycerate mutase (2,3-diphosphoglycerate-dependent) (EC 5.4.2.11); phosphoglycerate mutase (2,3-diphosphoglycerate-independent) (EC 5.4.2.12). Genes: gpmA (DTO57_11690, A0A367XVZ6)
  (2R)-2-phosphoglycerate = (2R)-3-phosphoglycerate [RHEA:15901]
Step 4 of 5: phosphopyruvate hydratase (EC 4.2.1.11). Genes: eno (DTO57_05245, A0A367Y866)
  (2R)-2-phosphoglycerate = phosphoenolpyruvate + H2O [RHEA:10164]
Step 5 of 5: pyruvate kinase (EC 2.7.1.40). Genes: pyk (DTO57_02890, A0A367Y6Z1)
  pyruvate + ATP = phosphoenolpyruvate + ADP + H(+) [RHEA:18157]

Pathway: glycolysis (carbohydrate degradation) in Microbacterium sorbitolivorans.
